L-histidine degradation into L-glutamate in Thermonema lapsum

Class: Amino-acid degradation. Proteins placed by automatic annotation (unreviewed entries).

Sub-pathway: N-formimidoyl-L-glutamate from L-histidine
Step 2 of 3: urocanate hydratase (EC 4.2.1.49). Genes: FHS56_000255 (A0A846MMS1)
  4-imidazolone-5-propanoate = trans-urocanate + H2O [RHEA:13101]

Sub-pathway: L-glutamate from N-formimidoyl-L-glutamate (hydrolase route)
Step 1 of 1: formimidoylglutamase (EC 3.5.3.8). Genes: hutG (FHS56_001268, A0A846MQL9)
  N-formimidoyl-L-glutamate + H2O = formamide + L-glutamate [RHEA:22492]
